Pentose and glucuronate interconversions in Blautia schinkii DSM 10518
Subsystem of EMBL GEMs Blautia schinkii DSM 10518, a genome-scale metabolic model of Blautia schinkii DSM 10518. It holds 3 reactions and 1 gene.
The model file names no subsystems; reactions are grouped by the subsystem or pathway that their identifiers have in BiGG, VMH, KEGG or MetaCyc, so a group may be only a fragment of its pathway.

1. Alpha-N-arabinofuranosidase
   2 H2O + Alpha-L-Arabinan (3 subunits) → 3 L-Arabinose  (extracellular space)
   Genes: WP_044937081.1

2. Ribitol transport in via proton symporter
   H+ [extracellular space] + Ribitol [extracellular space] → H+ [cytosol] + Ribitol [cytosol]

3. Ribitol dehydrogenase, EC 1.1.1.56
   NAD+ + Ribitol ⇌ H+ + NADH + D-Ribulose  (cytosol)